Protein biosynthesis > translation initiation > mRNA loading > mRNA unwinding factor (eIF4B)
Zostera marina, MapMan bin assignment (PLAZA 5.0)

Identifier: 17.4.2.2
Parent bin: Protein biosynthesis > translation initiation > mRNA loading

Genes assigned to this bin (1):
- Zosma04g01130
